One subsystem of EMBL GEMs Brevibacillus thermoruber 423, a genome-scale metabolic model of Brevibacillus thermoruber 423: 3 reactions and 3 genes.
The model file names no subsystems; reactions are grouped by the subsystem or pathway that their identifiers have in BiGG, VMH, KEGG or MetaCyc, so a group may be only a fragment of its pathway.

- Adenosine 5'-phosphosulfate + Reduced thioredoxin => AMP + 2 H+ + Sulfite + Oxidized thioredoxin in the cytosol. Adenosine 5'-phosphosulfate reductase; (EC 1.8.4.10), encoded by WP_029098659.1.
- Reduced FMN + O2 + Taurine => Aminoacetaldehyde + FMN + H+ + H2O + Sulfite in the cytosol. FMNH2 dependent monooxygenase, encoded by WP_029098845.1.
- Aminoacetaldehyde + H2O + NAD+ => Glycine + 2 H+ + NADH in the cytosol. Aminoacetaldehyde oxidation, encoded by WP_029099167.1.

Genes: WP_029099167.1, WP_029098659.1, WP_029098845.1

Subsystem: Sulfur metabolism